One subsystem of Gut microbiome atlas model msp_0880, a genome-scale metabolic model of unclassified Muribaculaceae (metagenomic species pangenome msp_0880): 5 reactions.
The model file names no subsystems; reactions are grouped by the subsystem or pathway that their identifiers have in BiGG, VMH, KEGG or MetaCyc, so a group may be only a fragment of its pathway.

- NAD + L-Malate <=> NADH + Oxaloacetate + H+ in the cytosol. (S)-malate:NAD+ oxidoreductase (EC 1.1.1.37), no gene assigned.
- ATP + Pyruvate + H2CO3 <=> ADP + Phosphate + Oxaloacetate + H+ in the cytosol. Pyruvate:carbon-dioxide ligase (ADP-forming) (EC 6.4.1.1), no gene assigned.
- L-Malate <=> H2O + Fumarate in the cytosol. (S)-Malate hydro-lyase (EC 4.2.1.2), no gene assigned.
- Succinate + Q <=> Fumarate + QH2 in the cytosol. Succinate:ubiquinone oxidoreductase (EC 1.3.5.1), no gene assigned.
- CoA + 2-Oxoglutarate + 2 Oxidizedferredoxin => CO2 + 2 H+ + Succinyl-CoA + 2 Reducedferredoxin in the cytosol. 2-oxoglutarate:ferredoxin oxidoreductase (decarboxylating) (EC 1.2.7.3), no gene assigned.

Subsystem: Citrate cycle (TCA cycle)